Nitrotoluene degradation - Cardiobacterium hominis
KEGG pathway chj00633
Organism: Cardiobacterium hominis (Prokaryotes > Bacteria > other Gammaproteobacteria > Cardiobacterium)
The steps and any description are KEGG's general ones. This genome's genes are matched to them by orthology.
Only part of this genome's gene assignments is listed here.
Class: Metabolism > Xenobiotics biodegradation and metabolism

[Reactions]
Trinitrotoluene => 4-Hydroxylamino-2,6-dinitrotoluene. Trinitrotoluene + 2 NADPH + 2 H+ <=> 4-Hydroxylamino-2,6-dinitrotoluene + 2 NADP+ + H2O (R08014, EC 1.-.-.-). Catalysed by N-ethylmaleimide reductase: nemA (NCTC10426_00951).
Trinitrotoluene => 4-Hydroxylamino-2,6-dinitrotoluene. Trinitrotoluene + 2 NADH + 2 H+ <=> 4-Hydroxylamino-2,6-dinitrotoluene + 2 NAD+ + H2O (R08017, EC 1.-.-.-). Catalysed by N-ethylmaleimide reductase: nemA.
Trinitrotoluene => 2-Hydroxylamino-4,6-dinitrotoluene. Trinitrotoluene + 2 NADH + 2 H+ <=> 2-Hydroxylamino-4,6-dinitrotoluene + 2 NAD+ + H2O (R08042, EC 1.-.-.-). Catalysed by N-ethylmaleimide reductase: nemA.
